Coenzyme metabolism > prenylquinone biosynthesis > ubiquinone biosynthesis > accessory protein activities > ABC1-type kinase (COQ8)
Lotus japonicus, MapMan bin assignment (MapMan store resource 543)

Identifier: 7.8.3.5.2
Parent bin: Coenzyme metabolism > prenylquinone biosynthesis > ubiquinone biosynthesis > accessory protein activities

Genes assigned to this bin (1):
- lotjagi5g1v0236600
